Citric acid cycle in Actinomyces polynesiensis DSM 27066
Subsystem of AGORA2 Actinomyces polynesiensis DSM 27066, a genome-scale metabolic model of Actinomyces polynesiensis DSM 27066, version 2.01. It holds 10 reactions and 12 genes.

reaction | equation | compartment | EC | gene rule | PMID
aconitase (half-reaction A, Citrate hydro-lyase) | Citrate ⇌ cis-Aconitate + Water | cytosol | 4.2.1.3 | TA90_RS05535 | -
aconitase (half-reaction B, Isocitrate hydro-lyase) | cis-Aconitate + Water ⇌ Isocitrate | cytosol | 4.2.1.3 | TA90_RS05535 | -
Oxaloacetate synthase, reversible | Citrate + Coenzyme A + proton ⇌ Acetyl-CoA + Water + Oxaloacetate | cytosol | 2.3.3.1, 2.3.3.3, 4.1.3.7 | TA90_RS09750 | -
Malate Dehydrogenase | L-malate + Nicotinamide adenine dinucleotide ⇌ proton + Nicotinamide adenine dinucleotide - reduced + Oxaloacetate | cytosol | 1.1.1.299, 1.1.1.37 | TA90_RS09405 | -
fumarate reductase | Fumarate + Menaquinol 8 → Menaquinone 8 + Succinate | cytosol | 1.3.99.1 | - | -
succinate dehydrogenase (irreversible) | Ubiquinone-8 + Succinate → Fumarate + Ubiquinol-8 | cytosol | 1.3.5.2 | (TA90_RS14695 or TA90_RS10435) or (TA90_RS10445 or TA90_RS11120) or TA90_RS10440 | -
fumarate reductase | 2-Demethylmenaquinol 8 + Fumarate → 2-Demethylmenaquinone 8 + Succinate | cytosol | 1.3.99.1 | - | -
succinyl-CoA synthetase (ADP-forming) | ATP + Coenzyme A + Succinate ⇌ ADP + hydrogenphosphate + Succinyl-CoA | cytosol | 6.2.1.5 | TA90_RS01885 and TA90_RS01890 | -
fumarate reductase | Fumarate + Ubiquinol-8 → Ubiquinone-8 + Succinate | cytosol | 1.3.99.1 | - | -
Fumarase | Fumarate + Water ⇌ L-malate | cytosol | 4.2.1.2 | TA90_RS10565 or TA90_RS10570 | -

Genes: TA90_RS05535, TA90_RS10565, TA90_RS10570, TA90_RS09405, TA90_RS09750, TA90_RS14695, TA90_RS10435, TA90_RS10445, TA90_RS11120, TA90_RS10440, TA90_RS01885, TA90_RS01890